A KEGG organism pathway
Organism: Bemisia tabaci (sweet potato whitefly) (Eukaryotes > Animals > Insects > other Insecta)
The steps and any description are KEGG's general ones. This genome's genes are matched to them by orthology.

## Interactions and regulation (reference wiring, genes placed by orthology)
  Key: -> activation, -| inhibition, => induced expression, =| repressed expression, --- binding, -+- dissociation, ..> indirect effect, -/- lost interaction, ... state change.
  vkg/109038179 [COL2A]/109030643 [COL4A] -> mys
  LanB2 group (LanB2, LanB1, wb, LanA) -> mys
  vkg/109038179 [COL2A]/109030643 [COL4A] -> mys
  LanB2 group -> mys
  LanB2 group -> mys
  Tsp -> mys
  vkg/109038179 [COL2A]/109030643 [COL4A] -> mys
  vkg/109038179 [COL2A]/109030643 [COL4A] -> mys
  LanB2 group -> mys
  LanB2 group -> 109035205 [SV2]
  vkg/109038179 [COL2A]/109030643 [COL4A] -> mys
  vkg/109038179 [COL2A]/109030643 [COL4A] -> mys
  LanB2 group -> mys
  LanB2 group -> Dg
  LanB2 group -> the complex of 109044285 [ITGA7] + mys

## Genes
  Tsp (109031376): cartilage oligomeric matrix protein [K04659]
  LanB2 (109033269): laminin, gamma 1 [K05635]
  LanB1 (109043593): laminin, beta 1 [K05636]
  wb (109031963): laminin, alpha 1/2 [K05637]
  mys (109031639): integrin beta-PS isoform X1 [K05719]
  109030643: collagen alpha-2(IV) chain-like [K06237]
  vkg (109035775): collagen alpha-5(IV) chain isoform X1 [K06237]
  LanA (109029840): laminin, alpha 3/5 [K06240]
  109035205: synaptic vesicle glycoprotein 2C-like isoform X1 [K06258]
  Dg (109044096): dystroglycan 1 [K06265]
  109044285: integrin alpha 7 [K06583]
  if (109035063): integrin alpha 8 [K06584]
  109038179: collagen type II alpha [K19719]

Name of this pathway: ECM-receptor interaction - Bemisia tabaci (sweet potato whitefly)
KEGG pathway btab04512
Class: Environmental Information Processing > Signaling molecules and interaction

The extracellular matrix (ECM) consists of a complex mixture of structural and functional macromolecules and serves an important role in tissue and organ morphogenesis and in the maintenance of cell and tissue structure and function. Specific interactions between cells and the ECM are mediated by transmembrane molecules, mainly integrins and perhaps also proteoglycans, CD36, or other cell-surface-associated components. These interactions lead to a direct or indirect control of cellular activities such as adhesion, migration, differentiation, proliferation, and apoptosis. In addition, integrins function as mechanoreceptors and provide a force-transmitting physical link between the ECM and the cytoskeleton. Integrins are a family of glycosylated, heterodimeric transmembrane adhesion receptors that consist of noncovalently bound alpha- and beta-subunits.
